Urate degradation in Methylorubrum extorquens AM1

Class: Purine metabolism. Proteins placed by automatic annotation (unreviewed entries).

Other members. Genes: MexAM1_META1p1670 (C5B0V5)
